MapMan bin: Protein modification > phosphorylation > TKL protein kinase superfamily > receptor-like protein kinase (RLCK-Os)
Species: Triticum turgidum
Database: MapMan bin assignment (PLAZA 5.0)
Identifier: 18.4.1.45
Parent bin: Protein modification > phosphorylation > TKL protein kinase superfamily

Genes assigned to this bin (10):
TRITD6Bv1G227290, TRITD2Av1G272500, TRITD7Bv1G226120, TRITD2Bv1G235690, TRITD6Av1G186700, TRITD2Av1G272410, TRITD2Bv1G235680, TRITD2Bv1G235550, TRITD2Bv1G211110, TRITD2Av1G272490
